# Cell cycle organisation > cytokinesis > phragmoplast disassembly > NACK-PQR signalling pathway > MAPK-kinase (NQK/ANQ)

Organism: Ananas comosus
Source: MapMan bin assignment (PLAZA 5.0)

Genes assigned to this bin (2):
- Aco005640
- Aco009956

Identifier: 13.4.4.1.3
Parent bin: Cell cycle organisation > cytokinesis > phragmoplast disassembly > NACK-PQR signalling pathway
